Peptidoglycan biosynthesis in Enterococcus hermanniensis

Class: Cell wall biogenesis. Proteins placed by automatic annotation (unreviewed entries).

Member: D-alanine--D-alanine ligase (EC 6.3.2.4). Genes: ddl (RV04_GL001971, A0A1L8TNG9)
  2 D-alanine + ATP = D-alanyl-D-alanine + ADP + phosphate + H(+) [RHEA:11224]
Member: UDP-N-acetylmuramate dehydrogenase (EC 1.3.1.98). Genes: murB (RV04_GL000606, A0A1L8TII6)
  UDP-N-acetyl-alpha-D-muramate + NADP(+) = UDP-N-acetyl-3-O-(1-carboxyvinyl)-alpha-D-glucosamine + NADPH + H(+) [RHEA:12248]
Member: glutamate racemase (EC 5.1.1.3). Genes: murI (RV04_GL000943, A0A1L8TQB4)
  L-glutamate = D-glutamate [RHEA:12813]
Member: UDP-N-acetylmuramoyl-L-alanine--D-glutamate ligase (EC 6.3.2.9). Genes: murD (RV04_GL000041, A0A1L8TRW4)
  UDP-N-acetyl-alpha-D-muramoyl-L-alanine + D-glutamate + ATP = UDP-N-acetyl-alpha-D-muramoyl-L-alanyl-D-glutamate + ADP + phosphate + H(+) [RHEA:16429]
Member: UDP-N-acetylmuramoyl-L-alanyl-D-glutamate--L-lysine ligase (EC 6.3.2.7). Genes: murE (RV04_GL000429, A0A1L8TSP0)
  UDP-N-acetyl-alpha-D-muramoyl-L-alanyl-D-glutamate + L-lysine + ATP = UDP-N-acetyl-alpha-D-muramoyl-L-alanyl-gamma-D-glutamyl-L-lysine + ADP + phosphate + H(+) [RHEA:17969]
Member: UDP-N-acetylglucosamine 1-carboxyvinyltransferase (EC 2.5.1.7). Genes: murA (RV04_GL000549, A0A1L8TJ41), murA (RV04_GL001602, A0A1L8TNF0)
  phosphoenolpyruvate + UDP-N-acetyl-alpha-D-glucosamine = UDP-N-acetyl-3-O-(1-carboxyvinyl)-alpha-D-glucosamine + phosphate [RHEA:18681]
Member: phospho-N-acetylmuramoyl-pentapeptide-transferase (EC 2.7.8.13). Genes: mraY (RV04_GL000042, A0A1L8TR58)
  UDP-N-acetyl-alpha-D-muramoyl-L-alanyl-gamma-D-glutamyl-L-lysyl-D-alanyl-D-alanine + di-trans,octa-cis-undecaprenyl phosphate = Mur2Ac(oyl-L-Ala-gamma-D-Glu-L-Lys-D-Ala-D-Ala)-di-trans,octa-cis-undecaprenyl diphosphate + UMP [RHEA:21920]
Member: undecaprenyldiphospho-muramoylpentapeptide beta-N-acetylglucosaminyltransferase (EC 2.4.1.227). Genes: murG (RV04_GL000040, A0A1L8TRD6)
  Mur2Ac(oyl-L-Ala-gamma-D-Glu-L-Lys-D-Ala-D-Ala)-di-trans,octa-cis-undecaprenyl diphosphate + UDP-N-acetyl-alpha-D-glucosamine = beta-D-GlcNAc-(1->4)-Mur2Ac(oyl-L-Ala-gamma-D-Glu-L-Lys-D-Ala-D-Ala)-di-trans,octa-cis-undecaprenyl diphosphate + UDP + H(+) [RHEA:23192]
Member: UDP-N-acetylmuramate--L-alanine ligase (EC 6.3.2.8). Genes: murC (RV04_GL002503, A0A1L8TL88)
  UDP-N-acetyl-alpha-D-muramate + L-alanine + ATP = UDP-N-acetyl-alpha-D-muramoyl-L-alanine + ADP + phosphate + H(+) [RHEA:23372]
Member: UDP-N-acetylmuramoyl-tripeptide--D-alanyl-D-alanine ligase (EC 6.3.2.10). Genes: murF (RV04_GL001970, A0A1L8TMY3)
  D-alanyl-D-alanine + UDP-N-acetyl-alpha-D-muramoyl-L-alanyl-gamma-D-glutamyl-meso-2,6-diaminopimelate + ATP = UDP-N-acetyl-alpha-D-muramoyl-L-alanyl-gamma-D-glutamyl-meso-2,6-diaminopimeloyl-D-alanyl-D-alanine + ADP + phosphate + H(+) [RHEA:28374]
  UDP-N-acetyl-alpha-D-muramoyl-L-alanyl-gamma-D-glutamyl-L-lysine + D-alanyl-D-alanine + ATP = UDP-N-acetyl-alpha-D-muramoyl-L-alanyl-gamma-D-glutamyl-L-lysyl-D-alanyl-D-alanine + ADP + phosphate + H(+) [RHEA:16085]
Member: lipid II isoglutaminyl synthase (glutamine-hydrolyzing) (EC 6.3.5.13); glutaminase (EC 3.5.1.2). Genes: gatD (RV04_GL000118, A0A1L8TRC0)
  beta-D-GlcNAc-(1->4)-Mur2Ac(oyl-L-Ala-gamma-D-Glu-L-Lys-D-Ala-D-Ala)-di-trans,octa-cis-undecaprenyl diphosphate + L-glutamine + ATP + H2O = beta-D-GlcNAc-(1->4)-Mur2Ac(oyl-L-Ala-D-isoglutaminyl-L-Lys-D-Ala-D-Ala)-di-trans,octa-cis-undecaprenyl diphosphate + L-glutamate + ADP + phosphate + H(+) [RHEA:57928]
  L-glutamine + H2O = L-glutamate + NH4(+) [RHEA:15889]
Member: lipid II isoglutaminyl synthase (glutamine-hydrolyzing) (EC 6.3.5.13). Genes: murT (RV04_GL000117, A0A1L8TRG7)
  beta-D-GlcNAc-(1->4)-Mur2Ac(oyl-L-Ala-gamma-D-Glu-L-Lys-D-Ala-D-Ala)-di-trans,octa-cis-undecaprenyl diphosphate + L-glutamine + ATP + H2O = beta-D-GlcNAc-(1->4)-Mur2Ac(oyl-L-Ala-D-isoglutaminyl-L-Lys-D-Ala-D-Ala)-di-trans,octa-cis-undecaprenyl diphosphate + L-glutamate + ADP + phosphate + H(+) [RHEA:57928]
  beta-D-GlcNAc-(1->4)-Mur2Ac(oyl-L-Ala-gamma-D-O-P-Glu-L-Lys-D-Ala-D-Ala)-di-trans,octa-cis-undecaprenyl diphosphate + NH4(+) = beta-D-GlcNAc-(1->4)-Mur2Ac(oyl-L-Ala-D-isoglutaminyl-L-Lys-D-Ala-D-Ala)-di-trans,octa-cis-undecaprenyl diphosphate + phosphate + H(+) [RHEA:57932]
  beta-D-GlcNAc-(1->4)-Mur2Ac(oyl-L-Ala-gamma-D-Glu-L-Lys-D-Ala-D-Ala)-di-trans,octa-cis-undecaprenyl diphosphate + ATP = beta-D-GlcNAc-(1->4)-Mur2Ac(oyl-L-Ala-gamma-D-O-P-Glu-L-Lys-D-Ala-D-Ala)-di-trans,octa-cis-undecaprenyl diphosphate + ADP [RHEA:59488]
Other members. Genes: RV04_GL002211 (A0A1L8TMC8), RV04_GL000246 (A0A1L8TRR0)
